Organism: Amphiprion percula. Proteins placed by automatic annotation (unreviewed entries).

Member: cholesterol monooxygenase (side-chain-cleaving) (EC 1.14.15.6). Genes: ENSAPEG00000020236.1 (A0A3P8TZH4)
  6 reduced [adrenodoxin] + cholesterol + 3 O2 + 6 H(+) = 4-methylpentanal + pregnenolone + 6 oxidized [adrenodoxin] + 4 H2O [RHEA:35739]

Pathway: C21-steroid hormone metabolism (lipid metabolism) in Amphiprion percula.
